Menaquinone biosynthesis in Thalassospira xianhensis MCCC 1A02616

Class: Quinol/quinone metabolism. Proteins placed by automatic annotation (unreviewed entries).

Sub-pathway: menaquinol from 1,4-dihydroxy-2-naphthoate
Step 2 of 2: demethylmenaquinone methyltransferase (EC 2.1.1.163); 2-methoxy-6-polyprenyl-1,4-benzoquinol methylase (EC 2.1.1.201). Genes: ubiE (TH5_19805, A0A367U7Y0)
  a 2-demethylmenaquinol + S-adenosyl-L-methionine = a menaquinol + S-adenosyl-L-homocysteine + H(+) [RHEA:42640]
  a 2-methoxy-6-(all-trans-polyprenyl)benzene-1,4-diol + S-adenosyl-L-methionine = a 5-methoxy-2-methyl-3-(all-trans-polyprenyl)benzene-1,4-diol + S-adenosyl-L-homocysteine + H(+) [RHEA:28286]
